DUMP biosynthesis in Methylophilales bacterium MBRS-H7

Class: Pyrimidine metabolism. Proteins placed by automatic annotation (unreviewed entries).

Sub-pathway: dUMP from dCTP (dUTP route)
Step 1 of 2: dCTP deaminase (EC 3.5.4.13). Genes: dcd (VI33_00930, A0A0H4IWN4)
  dCTP + H2O + H(+) = dUTP + NH4(+) [RHEA:22680]
Step 2 of 2: dUTP diphosphatase (EC 3.6.1.23). Genes: dut (VI33_02240, A0A0H4J0I4)
  dUTP + H2O = dUMP + diphosphate + H(+) [RHEA:10248]
